Thiamine metabolism in Nematostella vectensis
Subsystem of Path2Models BMID000000140638, a genome-scale metabolic model of Nematostella vectensis. It holds 6 reactions and 4 genes.
The model assigns no subsystems; reactions are grouped by the KEGG pathway of their KEGG reaction, so a group may be only a fragment of its pathway. Arrows are two-way because the pipeline did not curate directions.

- Thiamin triphosphate + H2O ⇌ H(+) + Thiamine diphosphate + phosphate in the intracellular. Thiamin-triphosphate phosphohydrolase (EC 3.6.1.28), encoded by NEMVE_v1g246024 or NEMVE_v1g230649. KEGG R00618.
- Thiamin triphosphate + ADP ⇌ ATP + Thiamine diphosphate in the intracellular. ATP:thiamine-diphosphate phosphotransferase (EC 2.7.4.15, 2.7.6.2), encoded by NEMVE_v1g230649 or NEMVE_v1g246024. KEGG R00616.
- H2O + Thiamine diphosphate ⇌ H(+) + thiamine(1+) monophosphate(2-) + phosphate in the intracellular. Thiamin diphosphate phosphohydrolase (EC 3.6.1.15), encoded by NEMVE_v1g237414. KEGG R00615.
- ATP + thiamine(1+) monophosphate(2-) ⇌ ADP + Thiamine diphosphate in the intracellular. ATP:thiamin-phosphate phosphotransferase (EC 2.7.4.16), encoded by NEMVE_v1g237414. KEGG R00617.
- H(+) + AMP + Thiamine diphosphate ⇌ ATP + Thiamine in the intracellular. ATP:thiamine diphosphotransferase (EC 2.7.6.2), encoded by NEMVE_v1g230649. KEGG R00619.
- L-cysteine zwitterion + [Enzyme]-cysteine ⇌ L-alanine zwitterion + [Enzyme]-S-sulfanylcysteine in the intracellular. L-cysteine:[ThiI] sulfurtransferase (EC 2.8.1.7), encoded by NEMVE_v1g174585. KEGG R07460.